2-deoxy-D-ribose 1-phosphate degradation in Marivirga sericea

Class: Carbohydrate degradation. Proteins placed by automatic annotation (unreviewed entries).

Sub-pathway: D-glyceraldehyde 3-phosphate and acetaldehyde from 2-deoxy-alpha-D-ribose 1-phosphate
Step 2 of 2: deoxyribose-phosphate aldolase (EC 4.1.2.4). Genes: deoC (SAMN05661096_01618, A0A1X7JIG4)
  2-deoxy-D-ribose 5-phosphate = D-glyceraldehyde 3-phosphate + acetaldehyde [RHEA:12821]
